Organism: Utricularia gibba
Source: MapMan bin assignment (PLAZA 5.0)

Genes assigned to this bin (2):
- unitig_22.g5287
- unitig_8.g3735

MapMan bin: Protein modification > glycosylation > N-linked glycosylation > oligosaccharyl transferase (OST) complex > component HAP6
Identifier: 18.1.1.5.6
Parent bin: Protein modification > glycosylation > N-linked glycosylation > oligosaccharyl transferase (OST) complex
